Pathway: Fatty acid degradation - Rufibacter radiotolerans
KEGG pathway ruf00071
Organism: Rufibacter radiotolerans (Prokaryotes > Bacteria > Bacteroidota > Rufibacter)
Genes are placed on KEGG's reference pathway by orthology. The organism may not use every step.
Only part of this genome's gene assignments is listed here.
Class: Metabolism > Lipid metabolism

Reactions:
- (S)-3-Hydroxyhexadecanoyl-CoA <=> 3-Oxopalmitoyl-CoA. (S)-3-Hydroxyhexadecanoyl-CoA + NAD+ <=> 3-Oxopalmitoyl-CoA + NADH + H+ (R04737, EC 1.1.1.35). Catalysed by 3-hydroxyacyl-CoA dehydrogenase: TH63_19325.
- 3-Oxopalmitoyl-CoA <=> Tetradecanoyl-CoA + Acetyl-CoA. Tetradecanoyl-CoA + Acetyl-CoA <=> CoA + 3-Oxopalmitoyl-CoA (R03991, EC 2.3.1.16). Catalysed by acetyl-CoA acyltransferase: TH63_19330.
- (S)-3-Hydroxytetradecanoyl-CoA <=> 3-Oxotetradecanoyl-CoA. (S)-3-Hydroxytetradecanoyl-CoA + NAD+ <=> 3-Oxotetradecanoyl-CoA + NADH (R04739, EC 1.1.1.35). Catalysed by 3-hydroxyacyl-CoA dehydrogenase: TH63_19325.
- 3-Oxotetradecanoyl-CoA <=> Lauroyl-CoA + Acetyl-CoA. Lauroyl-CoA + Acetyl-CoA <=> CoA + 3-Oxotetradecanoyl-CoA (R03858, EC 2.3.1.16). Catalysed by acetyl-CoA acyltransferase: TH63_19330.
- (S)-3-Hydroxydodecanoyl-CoA <=> 3-Oxododecanoyl-CoA. (S)-3-Hydroxydodecanoyl-CoA + NAD+ <=> 3-Oxododecanoyl-CoA + NADH + H+ (R04741, EC 1.1.1.35). Catalysed by 3-hydroxyacyl-CoA dehydrogenase: TH63_19325.
- 3-Oxododecanoyl-CoA <=> Decanoyl-CoA + Acetyl-CoA. Decanoyl-CoA + Acetyl-CoA <=> CoA + 3-Oxododecanoyl-CoA (R04742, EC 2.3.1.16). Catalysed by acetyl-CoA acyltransferase: TH63_19330.
- (S)-Hydroxydecanoyl-CoA <=> 3-Oxodecanoyl-CoA. (S)-Hydroxydecanoyl-CoA + NAD+ <=> 3-Oxodecanoyl-CoA + NADH + H+ (R04743, EC 1.1.1.35). Catalysed by 3-hydroxyacyl-CoA dehydrogenase: TH63_19325.
- 3-Oxodecanoyl-CoA <=> Octanoyl-CoA + Acetyl-CoA. Octanoyl-CoA + Acetyl-CoA <=> CoA + 3-Oxodecanoyl-CoA (R03778, EC 2.3.1.16). Catalysed by acetyl-CoA acyltransferase: TH63_19330.
- (S)-3-Hydroxyoctanoyl-CoA <=> 3-Oxooctanoyl-CoA. (S)-3-Hydroxyoctanoyl-CoA + NAD+ <=> 3-Oxooctanoyl-CoA + NADH + H+ (R04745, EC 1.1.1.35). Catalysed by 3-hydroxyacyl-CoA dehydrogenase: TH63_19325.
- 3-Oxooctanoyl-CoA <=> Hexanoyl-CoA + Acetyl-CoA. Hexanoyl-CoA + Acetyl-CoA <=> CoA + 3-Oxooctanoyl-CoA (R04747, EC 2.3.1.16). Catalysed by acetyl-CoA acyltransferase: TH63_19330.
- (S)-Hydroxyhexanoyl-CoA <=> 3-Oxohexanoyl-CoA. (S)-Hydroxyhexanoyl-CoA + NAD+ <=> 3-Oxohexanoyl-CoA + NADH + H+ (R04748, EC 1.1.1.35). Catalysed by 3-hydroxyacyl-CoA dehydrogenase: TH63_19325.
- 3-Oxohexanoyl-CoA <=> Butanoyl-CoA + Acetyl-CoA. Acetyl-CoA + Butanoyl-CoA <=> CoA + 3-Oxohexanoyl-CoA (R01177, EC 2.3.1.16, 2.3.1.9). Catalysed by acetyl-CoA C-acetyltransferase: TH63_09525; acetyl-CoA acyltransferase: TH63_19330.
- (S)-3-Hydroxybutanoyl-CoA <=> Acetoacetyl-CoA. (S)-3-Hydroxybutanoyl-CoA + NAD+ <=> Acetoacetyl-CoA + NADH + H+ (R01975, EC 1.1.1.35). Catalysed by 3-hydroxyacyl-CoA dehydrogenase: TH63_19325.
- Acetoacetyl-CoA <=> Acetyl-CoA. 2 Acetyl-CoA <=> CoA + Acetoacetyl-CoA (R00238, EC 2.3.1.16, 2.3.1.9). Catalysed by acetyl-CoA C-acetyltransferase: TH63_09525; acetyl-CoA acyltransferase: TH63_19330.
- Hexadecanoic acid <=> Palmitoyl-CoA. ATP + Hexadecanoic acid + CoA <=> AMP + Palmitoyl-CoA + Diphosphate (R01280, EC 6.2.1.3). Catalysed by long-chain-fatty-acid---CoA ligase: TH63_19315.
- Glutaryl-CoA => Crotonoyl-CoA. Glutaryl-CoA + FAD <=> FADH2 + Crotonoyl-CoA + CO2 (R02487, EC 1.3.8.6). Catalysed by glutaryl-CoA dehydrogenase: TH63_02150.
- Primary alcohol <=> Aldehyde. Primary alcohol + NAD+ <=> Aldehyde + NADH + H+ (R00623, EC 1.1.1.1). Catalysed by alcohol dehydrogenase, propanol-preferring: TH63_09200.
- Aldehyde <=> Fatty acid. Aldehyde + NAD+ + H2O <=> Fatty acid + NADH + H+ (R00631, EC 1.2.1.3). Catalysed by aldehyde dehydrogenase (NAD+): TH63_00475.

Modules complete in this genome:
- beta-Oxidation, acyl-CoA synthesis (M00086)
